# DNA replication - Natronosalvus rutilus
KEGG pathway sawl03030
Organism: Natronosalvus rutilus (Prokaryotes > Archaea > Methanobacteriota > Natronosalvus)
Derived from the reference map by orthology, which does not show that the pathway is active here.
Class: Genetic Information Processing > Replication and repair

A complex network of interacting proteins and enzymes is required for DNA replication. Generally, DNA replication follows a multistep enzymatic pathway. At the DNA replication fork, a DNA helicase (DnaB or MCM complex) precedes the DNA synthetic machinery and unwinds the duplex parental DNA in cooperation with the SSB or RPA. On the leading strand, replication occurs continuously in a 5 to 3 direction, whereas on the lagging strand, DNA replication occurs discontinuously by synthesis and joining of short Okazaki fragments. In prokaryotes, the leading strand replication apparatus consists of a DNA polymerase (pol III core), a sliding clamp (beta), and a clamp loader (gamma delta complex). The DNA primase (DnaG) is needed to form RNA primers. Normally, during replication of the lagging-strand DNA template, an RNA primer is removed either by an RNase H or by the 5 to 3 exonuclease activity of DNA pol I, and the DNA ligase joins the Okazaki fragments. In eukaryotes, three DNA polymerases (alpha, delta, and epsilon) have been identified. DNA primase forms a permanent complex with DNA polymerase alpha. PCNA and RFC function as a clamp and a clamp loader. FEN 1 and RNase H1 remove the RNA from the Okazaki fragments and DNA ligase I joins the DNA.

## Genes
* dnaG (NGM29_01295): DNA primase DnaG [K02316; EC 2.7.7.101]
* NGM29_12340: ribonuclease HI family protein [K03469; EC 3.1.26.4]
* rnhB (NGM29_02845): ribonuclease HII [K03470; EC 3.1.26.4]
* ligA (NGM29_03410): NAD-dependent DNA ligase LigA [K01972; EC 6.5.1.2]
* NGM29_16270: DNA polymerase I [K02319; EC 2.7.7.7]
* NGM29_18395: DNA-directed DNA polymerase [K02319; EC 2.7.7.7]
* NGM29_03920: DNA-directed DNA polymerase II small subunit [K02323; EC 2.7.7.7]
* NGM29_02895: DNA polymerase II large subunit [K02322; EC 2.7.7.7]
* NGM29_03490: minichromosome maintenance protein MCM [K10726; EC 5.6.2.3]
* priS (NGM29_07740): DNA primase small subunit PriS [K02683; EC 2.7.7.102]
* priL (NGM29_01045): DNA primase regulatory subunit PriL [K18882]
* NGM29_01820: single-stranded DNA binding protein [K07466]
* NGM29_03850: DNA polymerase sliding clamp [K04802]
* NGM29_15745: DNA polymerase sliding clamp [K04802]
* NGM29_02530: AAA family ATPase [K04801]
* NGM29_04465: replication factor C small subunit [K04801]
* NGM29_11325: replication factor C large subunit [K04800]
* NGM29_16775: AAA domain-containing protein [K10742; EC 5.6.2.3, 3.1.-.-]
* fen (NGM29_17675): flap endonuclease-1 [K04799; EC 3.1.-.-]
* NGM29_12040: ATP-dependent DNA ligase [K10747; EC 6.5.1.1, 6.5.1.6, 6.5.1.7]
